Homologous recombination - Methylophaga nitratireducenticrescens
KEGG pathway mej03440
Organism: Methylophaga nitratireducenticrescens (Prokaryotes > Bacteria > other Gammaproteobacteria > Methylophaga)
Projected from a reference pathway through KEGG orthologs, so not all of it need apply to this organism.
Class: Genetic Information Processing > Replication and repair

Genes
* recJ (Q7A_2057): single-stranded-DNA-specific exonuclease RecJ [K07462; EC 3.1.-.-]
* Q7A_600: single-stranded DNA-binding protein [K03111]
* Q7A_314: DNA replication and repair protein RecF [K03629]
* recO (Q7A_1381): DNA repair protein RecO [K03584]
* Q7A_1252: recombination protein RecR [K06187]
* recA (Q7A_1665): DNA recombination/repair protein RecA [K03553]
* Q7A_2480: DNA polymerase I [K02335; EC 2.7.7.7]
* Q7A_12: Holliday junction branch migration protein RuvA [K03550]
* Q7A_11: Holliday junction branch migration DNA helicase RuvB [K03551; EC 5.6.2.4]
* Q7A_13: crossover junction endodeoxyribonuclease RuvC [K01159; EC 3.1.21.10]
* Q7A_3035: DNA helicase RecG [K03655; EC 5.6.2.4]
* recB (Q7A_2714): exodeoxyribonuclease V subunit beta [K03582; EC 3.1.11.5]
* recC (Q7A_2715): exodeoxyribonuclease V subunit gamma [K03583; EC 3.1.11.5]
* recD (Q7A_2713): exodeoxyribonuclease V subunit alpha [K03581; EC 3.1.11.5]
* Q7A_1516: DNA polymerase III subunit alpha [K02337; EC 2.7.7.7]
* Q7A_157: DNA polymerase III subunit beta [K02338; EC 2.7.7.7]
* Q7A_1254: DNA polymerase III, subunit gamma and tau [K02343; EC 2.7.7.7]
* holA (Q7A_1277): DNA polymerase III subunit delta [K02340; EC 2.7.7.7]
* holB (Q7A_2008): DNA polymerase III subunit delta' [K02341; EC 2.7.7.7]
* Q7A_551: DNA polymerase III subunit epsilon [K02342; EC 2.7.7.7]
* Q7A_657: exonuclease [K02342; EC 2.7.7.7]
* Q7A_946: DNA polymerase III subunit epsilon [K02342; EC 2.7.7.7]
* Q7A_2223: DNA polymerase III subunit chi [K02339; EC 2.7.7.7]
* Q7A_291: primosomal protein N' [K04066; EC 5.6.2.4]
